Organism: Actinocatenispora comari. Proteins placed by automatic annotation (unreviewed entries).

Sub-pathway: N(2)-acetyl-L-ornithine from L-glutamate
Step 1 of 4: amino-acid N-acetyltransferase (EC 2.3.1.1); glutamate N-acetyltransferase (EC 2.3.1.35). Genes: argJ (NUM_53560, A0A8J4AI20)
  L-glutamate + acetyl-CoA = N-acetyl-L-glutamate + CoA + H(+) [RHEA:24292]
  N(2)-acetyl-L-ornithine + L-glutamate = N-acetyl-L-glutamate + L-ornithine [RHEA:15349]
Step 2 of 4: acetylglutamate kinase (EC 2.7.2.8). Genes: argB (NUM_53550, A0A8J4AEG1)
  N-acetyl-L-glutamate + ATP = N-acetyl-L-glutamyl 5-phosphate + ADP [RHEA:14629]
Step 3 of 4: N-acetyl-gamma-glutamyl-phosphate reductase (EC 1.2.1.38). Genes: argC (NUM_53570, A0A8J4AFF4)
  N-acetyl-L-glutamate 5-semialdehyde + phosphate + NADP(+) = N-acetyl-L-glutamyl 5-phosphate + NADPH + H(+) [RHEA:21588]
Step 4 of 4: acetylornithine transaminase (EC 2.6.1.11). Genes: argD (NUM_53540, A0A8J4ENB2)
  N(2)-acetyl-L-ornithine + 2-oxoglutarate = N-acetyl-L-glutamate 5-semialdehyde + L-glutamate [RHEA:18049]

Sub-pathway: carbamoyl phosphate from bicarbonate
Step 1 of 1: carbamoyl-phosphate synthase (glutamine-hydrolyzing) (EC 6.3.5.5). Genes: carA (NUM_54880, A0A8J4EQV8)
  hydrogencarbonate + L-glutamine + 2 ATP + H2O = carbamoyl phosphate + L-glutamate + 2 ADP + phosphate + 2 H(+) [RHEA:18633]
  L-glutamine + H2O = L-glutamate + NH4(+) [RHEA:15889]
Step 1 of 1: carbamoyl-phosphate synthase (glutamine-hydrolyzing) (EC 6.3.5.5); carbamoyl-phosphate synthase (ammonia) (EC 6.3.4.16). Genes: carB (NUM_54870, A0A8J4ENW6)
  hydrogencarbonate + L-glutamine + 2 ATP + H2O = carbamoyl phosphate + L-glutamate + 2 ADP + phosphate + 2 H(+) [RHEA:18633]
  hydrogencarbonate + NH4(+) + 2 ATP = carbamoyl phosphate + 2 ADP + phosphate + 2 H(+) [RHEA:18029]

Sub-pathway: L-arginine from L-ornithine and carbamoyl phosphate
Step 2 of 3: argininosuccinate synthase (EC 6.3.4.5). Genes: argG (NUM_67840, A0A8J4AJ45)
  L-citrulline + L-aspartate + ATP = 2-(N(omega)-L-arginino)succinate + AMP + diphosphate + H(+) [RHEA:10932]
Step 3 of 3: argininosuccinate lyase (EC 4.3.2.1). Genes: argH (NUM_53510, A0A8J4EM83)
  2-(N(omega)-L-arginino)succinate = fumarate + L-arginine [RHEA:24020]

Not placed at a step:
Other members. Genes: argR (NUM_53520, A0A8J4ENR7)

Pathway: L-arginine biosynthesis (amino-acid biosynthesis) in Actinocatenispora comari.
